# Vitamin B6 metabolism - Nisaea acidiphila
KEGG pathway naci00750
Organism: Nisaea acidiphila (Prokaryotes > Bacteria > Alphaproteobacteria > Nisaea)
The steps and any description are KEGG's general ones. This genome's genes are matched to them by orthology.
Class: Metabolism > Metabolism of cofactors and vitamins

[Pyridoxal phosphate biosynthesis, erythrose-4P => pyridoxal-P (module M00124, partly present)]
Step 1: D-Erythrose 4-phosphate <=> 4-Phospho-D-erythronate. Reaction R01825. No gene is listed for this step.
Step 2: 4-Phospho-D-erythronate <=> 2-Oxo-3-hydroxy-4-phosphobutanoate. Reaction R04210. No gene is listed for this step.
Step 3: 2-Oxo-3-hydroxy-4-phosphobutanoate <=> O-Phospho-4-hydroxy-L-threonine. O-Phospho-4-hydroxy-L-threonine + 2-Oxoglutarate <=> 2-Oxo-3-hydroxy-4-phosphobutanoate + L-Glutamate (R05085, EC 2.6.1.52). Catalysed by phosphoserine aminotransferase: NUH88_18855.
Step 4: O-Phospho-4-hydroxy-L-threonine => 2-Amino-3-oxo-4-phosphonooxybutyrate. O-Phospho-4-hydroxy-L-threonine + NAD+ <=> 2-Amino-3-oxo-4-phosphonooxybutyrate + NADH + H+ (R05681, EC 1.1.1.262). Catalysed by 4-hydroxythreonine-4-phosphate dehydrogenase: pdxA (NUH88_04495), NUH88_18100.
Step 5: 2-Amino-3-oxo-4-phosphonooxybutyrate => 3-Amino-2-oxopropyl phosphate. 2-Amino-3-oxo-4-phosphonooxybutyrate <=> 3-Amino-2-oxopropyl phosphate + CO2 (R07406, EC 1.1.1.262). Catalysed by 4-hydroxythreonine-4-phosphate dehydrogenase: pdxA, NUH88_18100.
Step 6: 3-Amino-2-oxopropyl phosphate => Pyridoxine phosphate. 3-Amino-2-oxopropyl phosphate + 1-Deoxy-D-xylulose 5-phosphate <=> Pyridoxine phosphate + Orthophosphate + 2 H2O (R05838, EC 2.6.99.2). Catalysed by pyridoxine 5-phosphate synthase: NUH88_01715.
Step 7: Pyridoxine phosphate => Pyridoxal phosphate. Pyridoxine phosphate + Oxygen <=> Hydrogen peroxide + Pyridoxal phosphate (R00278, EC 1.4.3.5). Catalysed by pyridoxamine 5'-phosphate oxidase: pdxH (NUH88_07355).

[Further reactions]
  O-Phospho-4-hydroxy-L-threonine => 4-Hydroxy-L-threonine. O-Phospho-4-hydroxy-L-threonine + H2O <=> 4-Hydroxy-L-threonine + Orthophosphate (R05086, EC 4.2.3.1). Catalysed by threonine synthase: thrC (NUH88_09650).
  Pyridoxine <=> Pyridoxal. Pyridoxine + Oxygen <=> Pyridoxal + Hydrogen peroxide (R01711, EC 1.4.3.5). Catalysed by pyridoxamine 5'-phosphate oxidase: pdxH.
  Pyridoxamine phosphate => Pyridoxal phosphate. Pyridoxamine phosphate + H2O + Oxygen <=> Pyridoxal phosphate + Ammonia + Hydrogen peroxide (R00277, EC 1.4.3.5). Catalysed by pyridoxamine 5'-phosphate oxidase: pdxH.
  Pyridoxamine <=> Pyridoxal. Pyridoxamine + H2O + Oxygen <=> Pyridoxal + Ammonia + Hydrogen peroxide (R01710, EC 1.4.3.5). Catalysed by pyridoxamine 5'-phosphate oxidase: pdxH.
